Pectin degradation in Solihabitans fulvus

Class: Glycan metabolism. Proteins placed by automatic annotation (unreviewed entries).

Sub-pathway: 2-dehydro-3-deoxy-D-gluconate from pectin
Step 4 of 5: 5-dehydro-4-deoxy-D-glucuronate isomerase (EC 5.3.1.17). Genes: kduI (F0L68_13490, A0A5B2XGT8)
  5-dehydro-4-deoxy-D-glucuronate = 3-deoxy-D-glycero-2,5-hexodiulosonate [RHEA:23896]
